One subsystem of SRR22360824_bin.21 (ParkinsonLab/Chicken_microbiome), a genome-scale metabolic model of Candidatus Gallimonas gallistercoris: 5 reactions and 5 genes.

1. 2-(Nomega-L-arginino)succinate arginine-lyase (fumarate-forming), EC 4.3.2.1
   L-Argininosuccinate <=> Fumarate + L-Arginine  (cytosol)
   Genes: k141_22067_1565_2482
   MetaNetX MNXR95948

2. N2-Acetyl-L-ornithine:2-oxoglutarate aminotransferase, EC 2.6.1.11, 2.6.1.69
   2-Oxoglutarate + N-Acetylornithine <=> L-Glutamate + 2-Acetamido-5-oxopentanoate  (cytosol)
   Genes: k141_164547_947_1957
   KEGG R02283; MetaNetX MNXR95388

3. Acetyl-CoA:L-glutamate N-acetyltransferase, EC 2.3.1.1
   Acetyl-CoA + L-Glutamate => H+ + CoA + N-Acetyl-L-glutamate  (cytosol)
   Genes: k141_22634_2642_1056
   KEGG R00259; MetaNetX MNXR95259

4. ATP:N-acetyl-L-glutamate 5-phosphotransferase, EC 2.7.2.8
   ATP + N-Acetyl-L-glutamate <=> ADP + n-acetylglutamyl-phosphate  (cytosol)
   Genes: k141_122065_148_1398
   KEGG R02649; MetaNetX MNXR95256

5. N-acetyl-L-glutamate-5-semialdehyde:NADP+ 5-oxidoreductase (phosphrylating), EC 1.2.1.38
   Phosphate + NADP + 2-Acetamido-5-oxopentanoate <=> H+ + NADPH + n-acetylglutamyl-phosphate  (cytosol)
   Genes: k141_874_3519_4091
   KEGG R03443; MetaNetX MNXR95530

Subsystem: L-arginine biosynthesis II (acetyl cycle)